# Cell cycle organisation > DNA replication > elongation > DNA polymerase epsilon complex

Organism: Physcomitrium patens
Source: MapMan bin assignment (PLAZA 5.0)

Cell cycle organisation > DNA replication > elongation > DNA polymerase epsilon complex > catalytic component POL2/POLE1 (1):
LOC112290298

Cell cycle organisation > DNA replication > elongation > DNA polymerase epsilon complex > non-catalytic component Dpb2 (1):
LOC112293756

Cell cycle organisation > DNA replication > elongation > DNA polymerase epsilon complex > non-catalytic component Dpb4 (1):
LOC112277720

Identifier: 13.2.3.3
Parent bin: Cell cycle organisation > DNA replication > elongation
Child terms with annotated genes: Cell cycle organisation > DNA replication > elongation > DNA polymerase epsilon complex > catalytic component POL2/POLE1 (1); Cell cycle organisation > DNA replication > elongation > DNA polymerase epsilon complex > non-catalytic component Dpb2 (1); Cell cycle organisation > DNA replication > elongation > DNA polymerase epsilon complex > non-catalytic component Dpb4 (1)
